(R)-pantothenate biosynthesis in Brettanomyces bruxellensis

Class: Cofactor biosynthesis. Proteins placed by automatic annotation (unreviewed entries).

Sub-pathway: (R)-pantoate from 3-methyl-2-oxobutanoate
Step 1 of 2: 3-methyl-2-oxobutanoate hydroxymethyltransferase (EC 2.1.2.11). Genes: ECM31 (DEBR0S1_10418G, A0A7D9GX66)
  (6R)-5,10-methylene-5,6,7,8-tetrahydrofolate + 3-methyl-2-oxobutanoate + H2O = 2-dehydropantoate + (6S)-5,6,7,8-tetrahydrofolate [RHEA:11824]

Sub-pathway: (R)-pantothenate from (R)-pantoate and beta-alanine
Step 1 of 1: pantoate--beta-alanine ligase (AMP-forming) (EC 6.3.2.1). Genes: PAN6 (DEBR0S1_33804G, A0A7D9H076)
  (R)-pantoate + beta-alanine + ATP = (R)-pantothenate + AMP + diphosphate + H(+) [RHEA:10912]
